Protoheme biosynthesis in Lasallia pustulata

Class: Porphyrin-containing compound metabolism. Proteins placed by automatic annotation (unreviewed entries).

Sub-pathway: protoheme from protoporphyrin-IX
Step 1 of 1: protoporphyrin ferrochelatase (EC 4.98.1.1). Genes: A0A1W5DA31
  heme b + 2 H(+) = protoporphyrin IX + Fe(2+) [RHEA:22584]
